A KEGG organism pathway
Organism: Mus musculus (house mouse) (Eukaryotes > Animals > Mammals > Rodents)

Interactions and regulation
- Cldn24 group (Cldn24, Cldn25, Cldn16, Cldn1, Cldn2, Cldn3, Cldn4, Cldn5, Cldn11, Cldn17, Cldn19, Cldn7, Cldn6, Cldn8, Cldn14, Cldn18, Cldn9, Cldn13, Cldn10, Cldn15, Cldn20, Cldn34-ps, Cldn12, Cldn23, Cldn34c4, Cldn34d, Cldn22) binds Cldn24 group.
- Ocln binds Ocln.
- F11r binds F11r and the complex of Itgb2/Itgb2l + Itgal.
- The complex of Itgb2/Itgb2l + Itgal activates Icam1.
- Nectin3 binds Nectin1.
- Cd80 activates Cd28, Ctla4 and Cd274.
- Cd86 activates Cd28 and Ctla4.
- Icosl activates Icos, Cd28 and Ctla4.
- Vsir activates Igsf11.
- Cd274 activates Cd80.
- H2-Q6 group (H2-Q6, H2-Q9, H2-D1, H2-K1, H2-L, H2-M2, H2-M3, H2-M9, H2-Q1, H2-Q2, H2-Q4, H2-Q7, H2-T3, H2-M1, H2-M5, H2-T5, H2-T7, H2-T27, H2-M10.3, H2-T13, H2-M10.1, H2-Q10, H2-T10, H2-T22, H2-T23, H2-T24, H2-M10.4, H2-M11, H2-M10.5, H2-M10.2, H2-M10.6, H2-T25) activates Cd8a/Cd8b1.
- Icam1/Icam2 activates the complex of Itgb2/Itgb2l + Itgal.
- F11r binds Jam2 and Jam3.
- Jam3 binds Jam2 and Jam3.
- Jam2 binds Jam2 and Jam3.
- Esam binds Esam.
- Cdh5 binds Cdh5.
- Icam2 binds the complex of Itgb2/Itgb2l + Itgal and the complex of Itgb2/Itgb2l + Itgam.
- The complex of Itgb2/Itgb2l + Itgam activates Icam1.
- Jam3 binds the complex of Itgb2/Itgb2l + Itgam.
- Cdh2 activates Cdh2.
- L1cam binds Ncam1/Ncam2 and L1cam.
- Ncam1/Ncam2 binds Ncam1/Ncam2.
- Cadm1 binds Cadm1.
- Negr1 binds Negr1.
- Nfasc binds the complex of Cntnap1 + Cntn1.
- Cntn2 binds the complex of Cntnap2 + Cntn2.
- Nectin1 activates Nectin1.
- Cdh1 activates Cdh1.
- H2-Ea group (H2-Ea, H2-Aa, H2-Oa, H2-Ob, H2-Ab1, H2-Eb1, H2-DMa, H2-DMb1, H2-DMb2, H2-Eb2) activates Cd4.
- Cd274 activates Pdcd1.
- Cd40 binds Cd40lg.
- Pvr activates Cd226 and Tigit.
- Nectin2 activates Cd226 and Tigit.
- Nectin3 activates Tigit.
- Pecam1 binds Pecam1.
- Cd99l2/Cd99 binds Cd99l2/Cd99.
- The complex of Itga9 + Itgb1 activates Vcam1.
- Vcam1 binds the complex of Itgb7 + Itga4.
- Jam2 binds the complex of Itgb1 + Itga4.
- The complex of Itgb1 + Itga4 activates Vcam1.
- Lrrc4c activates Ntng1.
- Lrrc4 activates Ntng2.
- Lrrc4b activates Ptprf.
- Mpz binds Mpz.
- Mag binds Mag.
- Cdh1 binds Cdh1.
- Cdh2 binds Cdh2.
- Pdcd1lg2 activates Pdcd1.
- Alcam binds Cd6.
- Cd40lg activates Cd40.
- Cd28 activates Cd80.
- Jam3 binds the complex of Itgb2/Itgb2l + Itgam.
- Selp binds Selplg.
- Selplg activates Selp and Sele.
- Sele binds Glg1.
- Glycam1 binds Sell.
- Sell binds Madcam1.
- Madcam1 binds the complex of Itgb7 + Itga4.
- Cd34 binds Sell.
- Nrxn1/Nrxn2/Nrxn3 activates Nlgn1/Nlgn2/Nlgn3.
- Ptprs binds Slitrk6 group (Slitrk6, Slitrk4, Slitrk2, Slitrk5, Slitrk1).
- Ptprd binds Slitrk3.
- Nectin2 binds Nectin3.
- The complex of Itgb2/Itgb2l + Itgal activates Cd226 and Icam1/Icam2.
- Icam1/Icam2 activates the complex of Itgb2/Itgb2l + Itgal.
- Icam1/Icam2 binds the complex of Itgb2/Itgb2l + Itgal.
- Icam2 binds the complex of Itgb2/Itgb2l + Itgal.
- Pecam1 activates Pecam1.
- Cntn1 activates Nrcam.
- Ncam1/Ncam2 activates Ncam1/Ncam2.
- Cadm3 binds Cadm3.
- Ptprm binds Ptprm.
- Nfasc binds the complex of Cntnap1 + Cntn1.
- Cdh3 binds Cdh3.
- Ptprc binds Cd22.
- Spn binds Siglec1.
- Icam1/Icam2 binds the complex of Itgb2/Itgb2l + Itgal.
- Jaml binds Cxadr.
- L1cam activates L1cam.
- Cntn2 binds Cntn2 and L1cam.
- Cntn2 binds the complex of Cntnap2 + Cntn2.
- Cdh4 activates Cdh4.
- Cdh15 binds Cdh15.

Genes
- Cldn24 (100039801): putative claudin-24 [K06087]
- Cldn25 (100042785): putative claudin-25 [K06087]
- Tigit (100043314): T-cell immunoreceptor with Ig and ITIM domains precursor [K16350]
- H2-Ea (100504404): histocompatibility 2, class II antigen E alpha [K06752]
- H2-T27 (100529082): predicted gene 11127 precursor [K06751]
- Cd276 (102657): CD276 antigen isoform 2 precursor [K06746]
- Itga9 (104099): integrin alpha-9 isoform a precursor [K06585]
- H2-Q6 (110557): histocompatibility 2, Q region locus 6 isoform a precursor [K06751]
- H2-Q9 (110558): H-2 class I histocompatibility antigen, Q9 alpha chain isoform 1 precursor [K06751]
- H2-M10.3 (110696): histocompatibility 2, M region locus 10.3 precursor [K06751]
- Cldn16 (114141): claudin-16 [K06087]
- Alcam (11658): CD166 antigen isoform 1 precursor [K06547]
- Ctla4 (12477): cytotoxic T-lymphocyte protein 4 isoform 2 precursor [K06538]
- Cd2 (12481): T-cell surface antigen CD2 precursor [K06449]
- Cd22 (12483): B-cell receptor CD22 precursor [K06467]
- Cd28 (12487): T-cell-specific surface glycoprotein CD28 precursor [K06470]
- Cd34 (12490): hematopoietic progenitor cell antigen CD34 isoform 2 precursor [K06474]
- Cd4 (12504): T-cell surface glycoprotein CD4 precursor [K06454]
- Cd6 (12511): T-cell differentiation antigen CD6 isoform 2 precursor [K06456]
- Cd80 (12519): T-lymphocyte activation antigen CD80 precursor [K05412]
- Cd86 (12524): T-lymphocyte activation antigen CD86 precursor [K05413]
- Cd8a (12525): T-cell surface glycoprotein CD8 alpha chain isoform 1 precursor [K06458]
- Cd8b1 (12526): T-cell surface glycoprotein CD8 beta chain precursor [K06459]
- Cdh1 (12550): cadherin-1 preproprotein [K05689]
- Cdh15 (12555): cadherin-15 preproprotein [K06809]
- Cdh2 (12558): cadherin-2 preproprotein [K06736]
- Cdh3 (12560): cadherin-3 isoform a preproprotein [K06796]
- Cdh4 (12561): cadherin-4 isoform 1 preproprotein [K06797]
- Cdh5 (12562): cadherin-5 preproprotein [K06533]
- Cldn1 (12737): claudin-1 [K06087]
- Cldn2 (12738): claudin-2 [K06087]
- Cldn3 (12739): claudin-3 [K06087]
- Cldn4 (12740): claudin-4 [K06087]
- Cldn5 (12741): claudin-5 [K06087]
- Cntn1 (12805): contactin-1 precursor [K06759]
- Vcan (13003): versican core protein isoform 1 precursor [K06793]
- Cxadr (13052): coxsackievirus and adenovirus receptor homolog isoform a precursor [K06788]
- Glycam1 (14663): glycosylation-dependent cell adhesion molecule 1 isoform 2 precursor [K06815]
- H2-Aa (14960): histocompatibility 2, class II antigen A, alpha precursor [K06752]
- H2-Ab1 (14961): histocompatibility 2, class II antigen A, beta 1 precursor [K06752]
- H2-T13 (14963): histocompatibility 2, blastocyst [K06751]
- H2-D1 (14964): H-2 class I histocompatibility antigen, D-B alpha chain precursor [K06751]
- H2-Eb1 (14969): H-2 class II histocompatibility antigen, I-E beta chain precursor [K06752]
- H2-K1 (14972): H-2 class I histocompatibility antigen, K-W28 alpha chain isoform 1 precursor [K06751]
- H2-M10.1 (14985): histocompatibility 2, M region locus 10.1 isoform 2 precursor [K06751]
- H2-M2 (14990): histocompatibility 2, M region locus 2 precursor [K06751]
- H2-M3 (14991): histocompatibility 2, M region locus 3 precursor [K06751]
- H2-M9 (14997): histocompatibility 2, M region locus 9 isoform 1 precursor [K06751]
- H2-DMa (14998): class II histocompatibility antigen, M alpha chain precursor [K06752]
- H2-DMb1 (14999): class II histocompatibility antigen, M beta 1 chain precursor [K06752]
- H2-DMb2 (15000): histocompatibility 2, class II, locus Mb2 precursor [K06752]
- H2-Oa (15001): histocompatibility 2, O region alpha locus precursor [K06752]
- H2-Ob (15002): histocompatibility 2, O region beta locus precursor [K06752]
- H2-Q1 (15006): histocompatibility 2, Q region locus 1 isoform 2 precursor [K06751]
- H2-Q10 (15007): H-2 class I histocompatibility antigen, Q10 alpha chain precursor [K06751]
- H2-Q2 (15013): histocompatibility 2, Q region locus 2 isoform 2 precursor [K06751]
- H2-Q4 (15015): histocompatibility 2, Q region locus 4 precursor [K06751]
- H2-Q7 (15018): H-2 class I histocompatibility antigen, Q7 alpha chain isoform 1 precursor [K06751]
- H2-T10 (15024): histocompatibility 2, T region locus 10 [K06751]
- H2-T22 (15039): histocompatibility 2, T region locus 22 isoform 2 precursor [K06751]
- H2-T23 (15040): H-2 class I histocompatibility antigen, D-37 alpha chain precursor [K06751]
- H2-T24 (15042): histocompatibility 2, T region locus 24 precursor [K06751]
- H2-T3 (15043): H-2 class I histocompatibility antigen, TLA(B) alpha chain precursor [K06751]
- Sdc2 (15529): syndecan-2 precursor [K16336]
- Icam1 (15894): intercellular adhesion molecule 1 precursor [K06490]
- Icam2 (15896): intercellular adhesion molecule 2 precursor [K06523]
- Itga4 (16401): integrin alpha-4 precursor [K06483]
- Itga6 (16403): integrin alpha-6 isoform 2 precursor [K06485]
- Itgal (16408): integrin alpha-L isoform 1 precursor [K05718]
- Itgam (16409): integrin alpha-M isoform 1 precursor [K06461]
- Itgav (16410): integrin alpha-V isoform 1 precursor [K06487]
- Itgb1 (16412): integrin beta-1 precursor [K05719]
- Itgb2 (16414): integrin beta-2 isoform 1 precursor [K06464]
- Itgb2l (16415): integrin beta-2-like protein precursor [K06464]
- Itgb7 (16421): integrin beta-7 precursor [K06590]
- F11r (16456): junctional adhesion molecule A precursor [K06089]
- L1cam (16728): neural cell adhesion molecule L1 isoform 2 precursor [K06550]
- Ntng2 (171171): netrin-G2 isoform b precursor [K16359]
- Madcam1 (17123): mucosal addressin cell adhesion molecule 1 isoform 2 precursor [K06779]
- Mag (17136): myelin-associated glycoprotein isoform 1 precursor [K06771]
- Cd99l2 (171486): CD99 antigen-like protein 2 isoform 1 precursor [K06520]
- Mpz (17528): myelin protein P0 isoform MPZ precursor [K06770]
- Ncam1 (17967): neural cell adhesion molecule 1 isoform 1 precursor [K06491]
- Ncam2 (17968): neural cell adhesion molecule 2 isoform a precursor [K06491]
- Neo1 (18007): neogenin isoform 1 precursor [K06766]
- Nrxn1 (18189): neurexin-1 isoform 8 [K07377]
- Nrxn2 (18190): neurexin-2 isoform 4 precursor [K07377]
- Nrxn3 (18191): neurexin 3 isoform 1 precursor [K07377]
- Ocln (18260): occludin isoform 1 [K06088]
- Cldn11 (18417): claudin-11 [K06087]
- Pdcd1 (18566): programmed cell death protein 1 precursor [K06744]
- Pecam1 (18613): platelet endothelial cell adhesion molecule isoform 3 precursor [K06471]
- Nlgn1 (192167): neuroligin-1 isoform 1 precursor [K07378]
- Lrrc4 (192198): leucine-rich repeat-containing protein 4 precursor [K16351]
- Ptprc (19264): receptor-type tyrosine-protein phosphatase C isoform 1 precursor [K06478; EC 3.1.3.48]
- Ptprd (19266): receptor-type tyrosine-protein phosphatase delta isoform 2 precursor [K06777; EC 3.1.3.48]
- Ptprf (19268): receptor-type tyrosine-protein phosphatase F precursor [K05695; EC 3.1.3.48]
- Ptprm (19274): receptor-type tyrosine-protein phosphatase mu precursor [K05693; EC 3.1.3.48]
- Ptprs (19280): receptor-type tyrosine-protein phosphatase S isoform 1 precursor [K06778; EC 3.1.3.48]
- Nectin2 (19294): nectin-2 isoform 1 precursor [K06531]
- Sele (20339): E-selectin precursor [K06494]
- Glg1 (20340): Golgi apparatus protein 1 isoform 2 precursor [K06816]
- Sell (20343): L-selectin isoform 1 precursor [K06495]
- Selp (20344): P-selectin precursor [K06496]
- Selplg (20345): P-selectin glycoprotein ligand 1 precursor [K06544]
- Siglec1 (20612): sialoadhesin precursor [K06548]
- Spn (20737): leukosialin precursor [K06477]
- Igsf11 (207683): immunoglobulin superfamily member 11 precursor [K06791]
- Sdc1 (20969): syndecan-1 precursor [K06257]
- Sdc3 (20970): syndecan-3 isoform 1 precursor [K16337]
- Sdc4 (20971): syndecan-4 precursor [K16338]
- Cntn2 (21367): contactin-2 precursor [K06760]
- Nlgn2 (216856): neuroligin-2 precursor [K07378]
- Cd40 (21939): tumor necrosis factor receptor superfamily member 5 isoform 1 precursor [K03160]
- Cd40lg (21947): CD40 ligand [K03161]
- Vcam1 (22329): vascular cell adhesion protein 1 precursor [K06527]
- H2-M10.4 (224753): histocompatibility 2, M region locus 10.4 precursor [K06751]
- H2-M11 (224754): histocompatibility 2, M region locus 11 precursor [K06751]
- H2-M1 (224756): histocompatibility 2, M region locus 1 precursor [K06751]
- H2-M10.5 (224761): histocompatibility 2, M region locus 10.5 precursor [K06751]
- Cd226 (225825): CD226 antigen isoform a precursor [K06567]
- Slitrk6 (239250): SLIT and NTRK-like protein 6 precursor [K25837]
- Cldn17 (239931): claudin-17 [K06087]
- H2-M5 (240095): histocompatibility 2, M region locus 5 precursor [K06751]
- Itga8 (241226): integrin alpha-8 isoform 1 preproprotein [K06584]
- Lrrc4c (241568): leucine-rich repeat-containing protein 4C precursor [K07523]
- Vtcn1 (242122): V-set domain containing T-cell activation inhibitor 1 isoform 1 precursor [K06747]
- Cldn19 (242653): claudin-19 isoform 1 [K06087]
- Slitrk4 (245446): SLIT and NTRK-like protein 4 precursor [K25835]
- Slitrk2 (245450): SLIT and NTRK-like protein 2 precursor [K25833]
- Nlgn3 (245537): neuroligin-3 precursor [K07378]
- Nfasc (269116): neurofascin isoform 1 precursor [K06757]
- Jaml (270152): junctional adhesion molecule-like precursor [K28137]
- Lrrc4b (272381): leucine-rich repeat-containing protein 4B precursor [K16360]
- Nrcam (319504): neuronal cell adhesion molecule isoform 1 precursor [K06756]
- Negr1 (320840): neuronal growth regulator 1 isoform a precursor [K06775]
- Itgb8 (320910): integrin beta-8 precursor [K06591]
- H2-M10.2 (333715): histocompatibility 2, M region locus 10.2 precursor [K06751]
- H2-Eb2 (381091): histocompatibility 2, class II antigen E beta2 [K06752]
- Slitrk3 (386750): SLIT and NTRK-like protein 3 precursor [K25834]
- H2-M10.6 (399549): histocompatibility 2, M region locus 10.6 precursor [K06751]
- Icosl (50723): ICOS ligand precursor [K06710]
- Pvr (52118): poliovirus receptor precursor [K06539]
- Cntnap1 (53321): contactin-associated protein 1 precursor [K07379]
- Cldn7 (53624): claudin-7 precursor [K06087]
- Icos (54167): inducible T-cell costimulator precursor [K06713]
- Cldn6 (54419): claudin-6 precursor [K06087]
- Cldn8 (54420): claudin-8 [K06087]
- Cadm1 (54725): cell adhesion molecule 1 isoform a precursor [K06781]
- Cldn14 (56173): claudin-14 [K06087]
- Cldn18 (56492): claudin-18 isoform A1.1 precursor [K06087]
- Cldn9 (56863): claudin-9 [K06087]
- Cldn13 (57255): claudin-13 [K06087]
- Cldn10 (58187): claudin-10 isoform b precursor [K06087]
- Pdcd1lg2 (58205): programmed cell death 1 ligand 2 precursor [K06708]
- Nectin1 (58235): nectin-1 precursor [K06081]
- Nectin3 (58998): nectin-3 isoform alpha [K06592]
- Cldn15 (60363): claudin-15 [K06087]
- Cd274 (60533): programmed cell death 1 ligand 1 precursor [K06745]
- Cldn20 (621628): claudin-20 precursor [K06087]
- Cldn34-ps (628893): uncharacterized protein LOC628893 [K06087]
- H2-T25 (630294): uncharacterized protein LOC630294 precursor [K06751]
- Cldn12 (64945): claudin-12 [K06087]
- Cntnap2 (66797): contactin-associated protein-like 2 isoform a precursor [K07380]
- H2-T5 (667977): uncharacterized protein LOC667977 precursor [K06751]
- Cd99 (673094): CD99 antigen precursor [K06520]
- Jam2 (67374): junctional adhesion molecule B precursor [K06735]
- H2-Q8 (68395): H-2 class I histocompatibility antigen, Q8 alpha chain isoform a precursor [K06751]
- Esam (69524): endothelial cell-selective adhesion molecule precursor [K06787]
- H2-T7 (69717): gene 10499 isoform 1 precursor [K06751]
- Cldn23 (71908): claudin-23 [K06087]
- Cldn34c4 (73934): uncharacterized protein LOC73934 [K06087]
- Vsir (74048): V-type immunoglobulin domain-containing suppressor of T-cell activation isoform 2 precursor [K23268]
- Cldn34d (74987): uncharacterized protein LOC74987 [K06087]
- Slitrk5 (75409): SLIT and NTRK-like protein 5 isoform 1 precursor [K25836]
- Cldn22 (75677): claudin-22 [K06087]
- Slitrk1 (76965): SLIT and NTRK-like protein 1 precursor [K25832]
- Ntng1 (80883): netrin-G1 isoform a precursor [K07522]
- Jam3 (83964): junctional adhesion molecule C precursor [K06785]
- Cadm3 (94332): cell adhesion molecule 3 isoform 3 precursor [K06780]

Name of this pathway: Cell adhesion molecules - Mus musculus (house mouse)
KEGG pathway mmu04514
Class: Environmental Information Processing > Signaling molecules and interaction

Cell adhesion molecules (CAMs) are (glyco)proteins expressed on the cell surface and play a critical role in a wide array of biologic processes that include hemostasis, the immune response, inflammation, embryogenesis, and development of neuronal tissue. There are four main groups: the integrin family, the immunoglobulin superfamily, selectins, and cadherins. Membrane proteins that mediate immune cell–cell interactions fall into different categories, namely those involved in antigen recognition, costimulation and cellular adhesion. Furthermore cell-cell adhesions are important for brain morphology and highly coordinated brain functions such as memory and learning. During early development of the nervous system, neurons elongate their axons towards their targets and establish and maintain synapses through formation of cell-cell adhesions. Cell-cell adhesions also underpin axon-axon contacts and link neurons with supporting schwann cells and oligodendrocytes.

Related pathways
- Adherens junction; Tight junction; Complement and coagulation cascades; T cell receptor signaling pathway; Leukocyte transendothelial migration

References
- Barclay AN. Membrane proteins with immunoglobulin-like domains--a master superfamily of interaction molecules. Semin Immunol 15:215-23 (2003) doi:10.1016/S1044-5323(03)00047-2
- Sharpe AH and Freeman GJ. The B7-CD28 superfamily. Nat Rev Immunol 2:116-26 (2002) doi:10.1038/nri727
- Grewal IS and Flavell RA. CD40 and CD154 in cell-mediated immunity. Annu Rev Immunol 16:111-35 (1998) PMID:9597126
- Dardalhon V et al. CD226 is specifically expressed on the surface of Th1 cells and regulates their expansion and effector functions. J Immunol 175:1558-65 (2005) doi:10.4049/jimmunol.175.3.1558
- Montoya MC et al. Cell adhesion and polarity during immune interactions. Immunol Rev 186:68-82 (2002) doi:10.1034/j.1600-065X.2002.18607.x
- Dejana E. Endothelial cell-cell junctions: happy together. Nat Rev Mol Cell Biol 5:261-70 (2004) doi:10.1038/nrm1357
- Bazzoni G. The JAM family of junctional adhesion molecules. Curr Opin Cell Biol 15:525-30 (2003) doi:10.1016/S0955-0674(03)00104-2
- Becker BF et al. Endothelial function and hemostasis. Z Kardiol 89:160-7 (2000) doi:10.1007/PL00007320
- Elangbam CS et al. Cell adhesion molecules--update. Vet Pathol 34:61-73 (1997) PMID:9150551
- Muller WA. Leukocyte-endothelial-cell interactions in leukocyte transmigration and the inflammatory response. Trends Immunol 24:327-34 (2003) doi:10.1016/S1471-4906(03)00117-0
- Yamagata M et al. Synaptic adhesion molecules. Curr Opin Cell Biol 15:621-32 (2003) doi:10.1016/S0955-0674(03)00107-8
- Ethell IM and Pasquale EB. Molecular mechanisms of dendritic spine development and remodeling. Prog Neurobiol 75:161-205 (2005) doi:10.1016/j.pneurobio.2005.02.003
- Benson DL et al. Making memories stick: cell-adhesion molecules in synaptic plasticity. Trends Cell Biol 10:473-82 (2000) doi:10.1016/S0962-8924(00)01838-9
- Rosdahl JA et al. Protein kinase C delta (PKCdelta) is required for protein tyrosine phosphatase mu (PTPmu)-dependent neurite outgrowth. Mol Cell Neurosci 19:292-306 (2002) doi:10.1006/mcne.2001.1071
- Dunican DJ and Doherty P. The generation of localized calcium rises mediated by cell adhesion molecules and their role in neuronal growth cone motility. Mol Cell Biol Res Commun 3:255-63 (2000) doi:10.1006/mcbr.2000.0225
- Girault JA and Peles E. Development of nodes of Ranvier. Curr Opin Neurobiol 12:476-85 (2002) doi:10.1016/S0959-4388(02)00370-7
- Arroyo EJ and Scherer SS. On the molecular architecture of myelinated fibers. Histochem Cell Biol 113:1-18 (2000) doi:10.1007/s004180050001
- Salzer JL. Polarized domains of myelinated axons. Neuron 40:297-318 (2003) doi:10.1016/S0896-6273(03)00628-7
- Irie K et al. Roles and modes of action of nectins in cell-cell adhesion. Semin Cell Dev Biol 15:643-56 (2004) doi:10.1016/j.semcdb.2004.09.002
- Nakanishi H and Takai Y. Roles of nectins in cell adhesion, migration and polarization. Biol Chem 385:885-92 (2004) doi:10.1515/BC.2004.116
- Siu MK and Cheng CY. Extracellular matrix: recent advances on its role in junction dynamics in the seminiferous epithelium during spermatogenesis. Biol Reprod 71:375-91 (2004) doi:10.1095/biolreprod.104.028225
- Lee NP and Cheng CY. Adaptors, junction dynamics, and spermatogenesis. Biol Reprod 71:392-404 (2004) doi:10.1095/biolreprod.104.027268
- Inagaki M et al. Roles of cell-adhesion molecules nectin 1 and nectin 3 in ciliary body development. Development 132:1525-37 (2005) doi:10.1242/dev.01697
- Marthiens V et al. Cadherin-based cell adhesion in neuromuscular development. Biol Cell 94:315-26 (2002) doi:10.1016/S0248-4900(02)00005-9
- Krauss RS et al. Close encounters: regulation of vertebrate skeletal myogenesis by cell-cell contact. J Cell Sci 118:2355-62 (2005) doi:10.1242/jcs.02397
